Organism: Prauserella marina. Proteins placed by automatic annotation (unreviewed entries).

Sub-pathway: FAD from FMN
Step 1 of 1: FAD synthase (EC 2.7.7.2); riboflavin kinase (EC 2.7.1.26). Genes: SAMN05421630_101444 (A0A222VN35)
  FMN + ATP + H(+) = FAD + diphosphate [RHEA:17237]
  riboflavin + ATP = FMN + ADP + H(+) [RHEA:14357]

Pathway: FAD biosynthesis (cofactor biosynthesis) in Prauserella marina.
